Organism: Physcomitrium patens
Source: MapMan bin assignment (MapMan store resource 542)

Genes assigned to this bin (1):
- pp3c10_15450v3.1

MapMan bin: Cell division > plastid division > plastidic peptidoglycan system > UDP-N-acetylmuramic acid pentapeptide formation > enzyme MurD
Identifier: 13.5.5.2.2
Parent bin: Cell division > plastid division > plastidic peptidoglycan system > UDP-N-acetylmuramic acid pentapeptide formation
